Path2Models BMID000000140751: Nitrogen metabolism
Organism: Geobacillus sp. (strain Y4.1MC1)
26 reactions and 42 genes.
The model assigns no subsystems; reactions are grouped by the KEGG pathway of their KEGG reaction, so a group may be only a fragment of its pathway. Arrows are two-way because the pipeline did not curate directions.

reaction | equation | compartment | EC | gene rule | PMID
MNXR32767_i: L-Glutamate:ammonia ligase (ADP-forming) | H(+) + L-glutamine zwitterion + ADP + phosphate <=> NH4(+) + ATP + L-glutamate | intracellular | 6.3.1.2 | GY4MC1_2548 or GY4MC1_1429 or MetaCyc_GHT2_2625_MONOMER | -
MNXR31609_i: L-Glutamate:NADP+ oxidoreductase (transaminating) | H(+) + 2-oxoglutarate + L-glutamine zwitterion + NADPH <=> NADP(+) + 2 L-glutamate | intracellular | 1.4.1.13 | GY4MC1_2433 or GY4MC1_2434 or GY4MC1_2476 or GY4MC1_3303 or GY4MC1_1319 or GY4MC1_1388 or GY4MC1_0745 or GY4MC1_3108 | -
MNXR31608_i: L-glutamate:NAD+ oxidoreductase (transaminating) | H(+) + NADH(2-) + 2-oxoglutarate + L-glutamine zwitterion <=> NAD(+) + 2 L-glutamate | intracellular | 1.4.1.14 | GY4MC1_2433 or GY4MC1_2434 or GY4MC1_2476 or GY4MC1_3303 or GY4MC1_1319 or GY4MC1_1388 or GY4MC1_0745 or GY4MC1_3108 | -
MNXR32818_i: L-glutamate:NAD+ oxidoreductase (deaminating) | H2O + NAD(+) + L-glutamate <=> H(+) + NADH(2-) + NH4(+) + 2-oxoglutarate | intracellular | 1.4.1.2, 1.4.1.3, 1.4.1.4 | GY4MC1_1319 or GY4MC1_1388 or GY4MC1_2433 or GY4MC1_2434 or GY4MC1_2476 or GY4MC1_3303 | -
MNXR33333_i: L-Glutamate:NADP+ oxidoreductase (deaminating) | H2O + NADP(+) + L-glutamate <=> H(+) + NH4(+) + 2-oxoglutarate + NADPH | intracellular | 1.4.1.13, 1.4.1.2, 1.4.1.3, 1.4.1.4 | GY4MC1_1319 or GY4MC1_1388 or GY4MC1_2433 or GY4MC1_2434 or GY4MC1_2476 or GY4MC1_3303 or MetaCyc_GHT2_2511_MONOMER | -
MNXR35431_i: L-glutamate:ferredoxin oxidoreductase (transaminating) | 2 H(+) + 2 reduced ferredoxin + 2-oxoglutarate + L-glutamine zwitterion <=> 2 oxidized ferredoxin + 2 L-glutamate | intracellular | 1.4.7.1 | MetaCyc_GHT2_2511_MONOMER or MetaCyc_GHT2_3403_MONOMER | -
MNXR56716_i: Ammonia:ferredoxin oxidoreductase | 7 H(+) + nitrite + 6 reduced ferredoxin <=> NH4(+) + 6 oxidized ferredoxin + 2 H2O | intracellular | 1.7.7.1 | GY4MC1_3368 or MetaCyc_GHT2_3468_MONOMER | -
MNXR7602_i: nitrite:ferredoxin oxidoreductase | nitrite + 2 oxidized ferredoxin + H2O <=> 2 reduced ferredoxin + nitrate | intracellular | 1.7.7.2 | GY4MC1_2111 or GY4MC1_2112 or GY4MC1_2113 or GY4MC1_2114 or MetaCyc_GHT2_2188_MONOMER | -
MNXR56726_i: nitrite:acceptor oxidoreductase | nitrite + H2O + an oxidized electron acceptor <=> nitrate + AH2 | intracellular | 1.7.99.4 | GY4MC1_2111 or GY4MC1_2112 or GY4MC1_2113 or GY4MC1_2114 or MetaCyc_GHT2_2188_MONOMER or MetaCyc_GHT2_2189_MONOMER or MetaCyc_GHT2_2190_MONOMER or MetaCyc_GHT2_2191_MONOMER | -
MNXR10236_i: nitrite:NAD+ oxidoreductase | H(+) + NADH(2-) + nitrate <=> nitrite + H2O + NAD(+) | intracellular | 1.17.3.2, 1.7.1.1, 1.7.1.2 | GY4MC1_2111 or GY4MC1_2112 or GY4MC1_2113 or GY4MC1_2114 | -
MNXR3817_i: nitrous-oxide:NAD+ oxidoreductase | H2O + dinitrogen oxide + NAD(+) <=> H(+) + NADH(2-) + 2 nitric oxide | intracellular | 1.7.1.14, 1.7.2.5, 1.7.99.7 | GY4MC1_3075 | -
MNXR55793_i: NIRBD-RXN.c | 5 H(+) + 3 NADH(2-) + nitrite <=> NH4(+) + 2 H2O + 3 NAD(+) | intracellular | 1.6.6.-, 1.7.1.4 | GY4MC1_3368 | -
MNXR14622_i: Nitrile aminohydrolase | 2 H2O + a nitrile <=> NH4(+) + fatty acid anion | intracellular | 3.5.5.1, 3.5.5.2, 3.5.5.5, 3.5.5.7 | GY4MC1_1997 or MetaCyc_GHT2_2074_MONOMER or MetaCyc_GHT2_2288_MONOMER or MetaCyc_GHT2_2554_MONOMER or MetaCyc_GHT2_2992_MONOMER or MetaCyc_GHT2_3172_MONOMER or MetaCyc_GHT2_3772_MONOMER or MetaCyc_GHT2_3899_MONOMER | -
MNXR19023_i: R09809 | H2O + dinitrogen oxide <=> NH4(+) + nitric oxide | intracellular | 1.7.1.14 | GY4MC1_3075 | -
MNXR55794_i: Nitrite reductase (NAD(P)H) | 5 H(+) + nitrite + 3 NADPH <=> NH4(+) + 2 H2O + 3 NADP(+) | intracellular | 1.7.1.4 | GY4MC1_3368 | -
MNXR6576_i: nitrite:NADP+ oxidoreductase | H(+) + nitrate + NADPH <=> nitrite + H2O + NADP(+) | intracellular | 1.7.1.1, 1.7.1.2, 1.7.1.3 | GY4MC1_2111 or GY4MC1_2112 or GY4MC1_2113 or GY4MC1_2114 or MetaCyc_GHT2_2188_MONOMER | -
MNXR9366_i: nitrous-oxide:NADP+ oxidoreductase | H2O + NADP(+) + dinitrogen oxide <=> H(+) + 2 nitric oxide + NADPH | intracellular | 1.7.1.14, 1.7.2.5 | GY4MC1_3075 or MetaCyc_GHT2_3150_MONOMER | -
MNXR14661_i: nitric-oxide:ferricytochrome-c oxidoreductase | H2O + nitric oxide + ferricytochrome c <=> H(+) + nitrite + ferrocytochrome c | intracellular | 1.7.2.1 | GY4MC1_3069 | -
MNXR14561_i: nitrous-oxide:ferricytochrome-c oxidoreductase | H2O + 2 ferricytochrome c + dinitrogen oxide <=> 2 H(+) + 2 nitric oxide + 2 ferrocytochrome c | intracellular | 1.7.2.5 | GY4MC1_3075 | -
MNXR16264_i: ammonia:ferricytochrome-c oxidoreductase | 6 H(+) + nitrite + 6 ferrocytochrome c <=> NH4(+) + 2 H2O + 6 ferricytochrome c | intracellular | 1.7.2.2 | GY4MC1_3368 | -
MNXR6370_i: Carbon-dioxide:ammonia ligase (ADP-forming,carbamate-phosphorylating) | 3 H(+) + carbamoyl phosphate(2-) + 2 ADP + phosphate <=> CO(2) + NH4(+) + H2O + 2 ATP | intracellular | 6.3.4.16 | MetaCyc_GHT2_2828_MONOMER or MetaCyc_GHT2_2829_MONOMER or MetaCyc_GHT2_3129_MONOMER or MetaCyc_GHT2_3130_MONOMER | -
MNXR2856_i: carbonate hydro-lyase (carbon-dioxide-forming) | H(+) + bicarbonate <=> CO(2) + H2O | intracellular | 1.6.5.4, 4.2.1.1 | GY4MC1_1804 or MetaCyc_GHT2_1881_MONOMER | -
MNXR2273_i: Formamide amidohydrolase | formamide + H2O <=> NH4(+) + formate | intracellular | 3.5.1.49 | MetaCyc_GHT2_2537_MONOMER | -
MNXR59187_i: nitric-oxide:oxidized azurin oxidoreductase | H2O + nitric oxide + an oxidized azurin <=> H(+) + nitrite + a reduced azurin | intracellular | 1.7.2.1 | GY4MC1_3069 | -
MNXR59104_i: ethylnitronate:oxygen 2-oxidoreductase (nitrite-forming) | H(+) + nitrite + H2O + flavin mononucleotide + acetaldehyde <=> FMNH2 + nitroethane + dioxygen | intracellular | 1.13.12.16 | GY4MC1_2190 | -
MNXR19022_i: R09808 | dinitrogen oxide + dinitrogen <=> hydrogen azide + nitric oxide | intracellular | 1.7.1.14 | GY4MC1_3075 | -

Genes: GY4MC1_2433, GY4MC1_2434, GY4MC1_2476, GY4MC1_3303, GY4MC1_1319, GY4MC1_1388, GY4MC1_0745, GY4MC1_3108, GY4MC1_2548, GY4MC1_1429, MetaCyc_GHT2_2625_MONOMER, GY4MC1_2111, GY4MC1_2112, GY4MC1_2113, GY4MC1_2114, MetaCyc_GHT2_2188_MONOMER, MetaCyc_GHT2_2189_MONOMER, MetaCyc_GHT2_2190_MONOMER, MetaCyc_GHT2_2191_MONOMER, GY4MC1_2190, GY4MC1_3368, MetaCyc_GHT2_3468_MONOMER, GY4MC1_3069, GY4MC1_1997, MetaCyc_GHT2_2074_MONOMER, MetaCyc_GHT2_2288_MONOMER, MetaCyc_GHT2_2554_MONOMER, MetaCyc_GHT2_2992_MONOMER, MetaCyc_GHT2_3172_MONOMER, MetaCyc_GHT2_3772_MONOMER, MetaCyc_GHT2_3899_MONOMER, GY4MC1_1804, MetaCyc_GHT2_1881_MONOMER, GY4MC1_3075, MetaCyc_GHT2_2511_MONOMER, MetaCyc_GHT2_3150_MONOMER, MetaCyc_GHT2_2828_MONOMER, MetaCyc_GHT2_2829_MONOMER, MetaCyc_GHT2_3129_MONOMER, MetaCyc_GHT2_3130_MONOMER, MetaCyc_GHT2_2537_MONOMER, MetaCyc_GHT2_3403_MONOMER